Urate degradation in Fusarium fujikuroi IMI 58289

Class: Purine metabolism. Proteins placed by automatic annotation (unreviewed entries).

Sub-pathway: (S)-allantoin from urate
Step 1 of 3: factor independent urate hydroxylase (EC 1.7.3.3). Genes: FFUJ_09571 (S0EIF0)
  urate + O2 + H2O = 5-hydroxyisourate + H2O2 [RHEA:21368]
